A KEGG organism pathway
Organism: Phycisphaera mikurensis (Prokaryotes > Bacteria > Planctomycetota > Phycisphaera)
Projected from a reference pathway through KEGG orthologs, so not all of it need apply to this organism.

Reaction sequence 1:
1) Acetyl-[acyl-carrier protein] + Malonyl-[acyl-carrier protein] => Acetoacetyl-[acp]. Acetyl-[acyl-carrier protein] + Malonyl-[acyl-carrier protein] <=> Acetoacetyl-[acp] + CO2 + Acyl-carrier protein (R04355, EC 2.3.1.179). Catalysed by 3-oxoacyl-[acyl-carrier-protein] synthase II: fabF (PSMK_10400), fabF (PSMK_03120), fabF (PSMK_03130), fabF (PSMK_22740), PSMK_30840.
2) Acetoacetyl-[acp] <=> (3R)-3-Hydroxybutanoyl-[acyl-carrier protein]. (3R)-3-Hydroxybutanoyl-[acyl-carrier protein] + NADP+ <=> Acetoacetyl-[acp] + NADPH + H+ (R04533, EC 1.1.1.100). Catalysed by 3-oxoacyl-[acyl-carrier protein] reductase: fabG (PSMK_22760).
3) (3R)-3-Hydroxybutanoyl-[acyl-carrier protein] <=> But-2-enoyl-[acyl-carrier protein]. (3R)-3-Hydroxybutanoyl-[acyl-carrier protein] <=> But-2-enoyl-[acyl-carrier protein] + H2O (R04428, EC 4.2.1.59). Catalysed by 3-hydroxyacyl-[acyl-carrier-protein] dehydratase: fabZ (PSMK_06820), PSMK_24100, fabZ (PSMK_24140), PSMK_30870; UDP-3-O-[3-hydroxymyristoyl] N-acetylglucosamine deacetylase / 3-hydroxyacyl-[acyl-carrier-protein] dehydratase: lpxC_fabZ (PSMK_05870).
4) But-2-enoyl-[acyl-carrier protein] <=> Butyryl-[acp]. Butyryl-[acp] + NAD+ <=> But-2-enoyl-[acyl-carrier protein] + NADH + H+ (R04429, EC 1.3.1.9). Catalysed by enoyl-[acyl-carrier protein] reductase I: fabI (PSMK_20910). Alternatively: Butyryl-[acp] + NADP+ <=> But-2-enoyl-[acyl-carrier protein] + NADPH + H+ (R04430, EC 1.3.1.10). Catalysed by enoyl-[acyl-carrier protein] reductase I: fabI.
5) Butyryl-[acp] + Malonyl-[acyl-carrier protein] => 3-Oxohexanoyl-[acp]. Butyryl-[acp] + Malonyl-[acyl-carrier protein] <=> 3-Oxohexanoyl-[acp] + CO2 + Acyl-carrier protein (R04952, EC 2.3.1.179). Catalysed by 3-oxoacyl-[acyl-carrier-protein] synthase II: fabF, PSMK_30840.
6) 3-Oxohexanoyl-[acp] <=> (3R)-3-Hydroxyhexanoyl-[acyl-carrier protein]. (3R)-3-Hydroxyhexanoyl-[acyl-carrier protein] + NADP+ <=> 3-Oxohexanoyl-[acp] + NADPH + H+ (R04953, EC 1.1.1.100). Catalysed by 3-oxoacyl-[acyl-carrier protein] reductase: fabG.
7) (3R)-3-Hydroxyhexanoyl-[acyl-carrier protein] <=> trans-Hex-2-enoyl-[acp]. (3R)-3-Hydroxyhexanoyl-[acyl-carrier protein] <=> trans-Hex-2-enoyl-[acp] + H2O (R04954, EC 4.2.1.59). Catalysed by 3-hydroxyacyl-[acyl-carrier-protein] dehydratase: fabZ, PSMK_24100, PSMK_30870; UDP-3-O-[3-hydroxymyristoyl] N-acetylglucosamine deacetylase / 3-hydroxyacyl-[acyl-carrier-protein] dehydratase: lpxC_fabZ.
8) trans-Hex-2-enoyl-[acp] <=> Hexanoyl-[acp]. Hexanoyl-[acp] + NAD+ <=> trans-Hex-2-enoyl-[acp] + NADH + H+ (R04955, EC 1.3.1.9). Catalysed by enoyl-[acyl-carrier protein] reductase I: fabI. Alternatively: Hexanoyl-[acp] + NADP+ <=> trans-Hex-2-enoyl-[acp] + NADPH + H+ (R04956, EC 1.3.1.10). Catalysed by enoyl-[acyl-carrier protein] reductase I: fabI.
9) Hexanoyl-[acp] + Malonyl-[acyl-carrier protein] => 3-Oxooctanoyl-[acp]. Hexanoyl-[acp] + Malonyl-[acyl-carrier protein] <=> 3-Oxooctanoyl-[acp] + CO2 + Acyl-carrier protein (R04957, EC 2.3.1.179). Catalysed by 3-oxoacyl-[acyl-carrier-protein] synthase II: fabF, PSMK_30840.
10) 3-Oxooctanoyl-[acp] <=> (3R)-3-Hydroxyoctanoyl-[acyl-carrier protein]. (3R)-3-Hydroxyoctanoyl-[acyl-carrier protein] + NADP+ <=> 3-Oxooctanoyl-[acp] + NADPH + H+ (R04536, EC 1.1.1.100). Catalysed by 3-oxoacyl-[acyl-carrier protein] reductase: fabG.
11) (3R)-3-Hydroxyoctanoyl-[acyl-carrier protein] <=> trans-Oct-2-enoyl-[acp]. (3R)-3-Hydroxyoctanoyl-[acyl-carrier protein] <=> trans-Oct-2-enoyl-[acp] + H2O (R04537, EC 4.2.1.59). Catalysed by 3-hydroxyacyl-[acyl-carrier-protein] dehydratase: fabZ, PSMK_24100, PSMK_30870; UDP-3-O-[3-hydroxymyristoyl] N-acetylglucosamine deacetylase / 3-hydroxyacyl-[acyl-carrier-protein] dehydratase: lpxC_fabZ.
12) trans-Oct-2-enoyl-[acp] <=> Octanoyl-[acp]. Octanoyl-[acp] + NAD+ <=> trans-Oct-2-enoyl-[acp] + NADH + H+ (R04958, EC 1.3.1.9). Catalysed by enoyl-[acyl-carrier protein] reductase I: fabI. Alternatively: Octanoyl-[acp] + NADP+ <=> trans-Oct-2-enoyl-[acp] + NADPH + H+ (R04959, EC 1.3.1.10). Catalysed by enoyl-[acyl-carrier protein] reductase I: fabI.
13) Octanoyl-[acp] + Malonyl-[acyl-carrier protein] => 3-Oxodecanoyl-[acp]. Octanoyl-[acp] + Malonyl-[acyl-carrier protein] <=> 3-Oxodecanoyl-[acp] + CO2 + Acyl-carrier protein (R04960, EC 2.3.1.179). Catalysed by 3-oxoacyl-[acyl-carrier-protein] synthase II: fabF, PSMK_30840.
14) 3-Oxodecanoyl-[acp] <=> (3R)-3-Hydroxydecanoyl-[acyl-carrier protein]. (3R)-3-Hydroxydecanoyl-[acyl-carrier protein] + NADP+ <=> 3-Oxodecanoyl-[acp] + NADPH (R04534, EC 1.1.1.100). Catalysed by 3-oxoacyl-[acyl-carrier protein] reductase: fabG.
15) (3R)-3-Hydroxydecanoyl-[acyl-carrier protein] <=> trans-Dec-2-enoyl-[acp]. (3R)-3-Hydroxydecanoyl-[acyl-carrier protein] <=> trans-Dec-2-enoyl-[acp] + H2O (R04535, EC 4.2.1.59). Catalysed by 3-hydroxyacyl-[acyl-carrier-protein] dehydratase: fabZ, PSMK_24100, PSMK_30870; UDP-3-O-[3-hydroxymyristoyl] N-acetylglucosamine deacetylase / 3-hydroxyacyl-[acyl-carrier-protein] dehydratase: lpxC_fabZ.
16) trans-Dec-2-enoyl-[acp] <=> Decanoyl-[acp]. Decanoyl-[acp] + NAD+ <=> trans-Dec-2-enoyl-[acp] + NADH + H+ (R04961, EC 1.3.1.9). Catalysed by enoyl-[acyl-carrier protein] reductase I: fabI. Alternatively: Decanoyl-[acp] + NADP+ <=> trans-Dec-2-enoyl-[acp] + NADPH + H+ (R04962, EC 1.3.1.10). Catalysed by enoyl-[acyl-carrier protein] reductase I: fabI.
17) Decanoyl-[acp] + Malonyl-[acyl-carrier protein] => 3-Oxododecanoyl-[acp]. Decanoyl-[acp] + Malonyl-[acyl-carrier protein] <=> 3-Oxododecanoyl-[acp] + CO2 + Acyl-carrier protein (R04963, EC 2.3.1.179). Catalysed by 3-oxoacyl-[acyl-carrier-protein] synthase II: fabF, PSMK_30840.
18) 3-Oxododecanoyl-[acp] <=> (3R)-3-Hydroxydodecanoyl-[acyl-carrier protein]. (3R)-3-Hydroxydodecanoyl-[acyl-carrier protein] + NADP+ <=> 3-Oxododecanoyl-[acp] + NADPH + H+ (R04964, EC 1.1.1.100). Catalysed by 3-oxoacyl-[acyl-carrier protein] reductase: fabG.
19) (3R)-3-Hydroxydodecanoyl-[acyl-carrier protein] <=> trans-Dodec-2-enoyl-[acp]. (3R)-3-Hydroxydodecanoyl-[acyl-carrier protein] <=> trans-Dodec-2-enoyl-[acp] + H2O (R04965, EC 4.2.1.59). Catalysed by 3-hydroxyacyl-[acyl-carrier-protein] dehydratase: fabZ, PSMK_24100, PSMK_30870; UDP-3-O-[3-hydroxymyristoyl] N-acetylglucosamine deacetylase / 3-hydroxyacyl-[acyl-carrier-protein] dehydratase: lpxC_fabZ.
20) trans-Dodec-2-enoyl-[acp] <=> Dodecanoyl-[acyl-carrier protein]. Dodecanoyl-[acyl-carrier protein] + NAD+ <=> trans-Dodec-2-enoyl-[acp] + NADH + H+ (R04724, EC 1.3.1.9). Catalysed by enoyl-[acyl-carrier protein] reductase I: fabI. Alternatively: Dodecanoyl-[acyl-carrier protein] + NADP+ <=> trans-Dodec-2-enoyl-[acp] + NADPH + H+ (R04725, EC 1.3.1.10). Catalysed by enoyl-[acyl-carrier protein] reductase I: fabI.
21) Dodecanoyl-[acyl-carrier protein] + Malonyl-[acyl-carrier protein] => 3-Oxotetradecanoyl-[acp]. Dodecanoyl-[acyl-carrier protein] + Malonyl-[acyl-carrier protein] <=> 3-Oxotetradecanoyl-[acp] + CO2 + Acyl-carrier protein (R04726, EC 2.3.1.179). Catalysed by 3-oxoacyl-[acyl-carrier-protein] synthase II: fabF, PSMK_30840.
22) 3-Oxotetradecanoyl-[acp] <=> (3R)-3-Hydroxytetradecanoyl-[acyl-carrier protein]. (3R)-3-Hydroxytetradecanoyl-[acyl-carrier protein] + NADP+ <=> 3-Oxotetradecanoyl-[acp] + NADPH + H+ (R04566, EC 1.1.1.100). Catalysed by 3-oxoacyl-[acyl-carrier protein] reductase: fabG.
23) (3R)-3-Hydroxytetradecanoyl-[acyl-carrier protein] <=> trans-Tetradec-2-enoyl-[acp]. (3R)-3-Hydroxytetradecanoyl-[acyl-carrier protein] <=> trans-Tetradec-2-enoyl-[acp] + H2O (R04568, EC 4.2.1.59). Catalysed by 3-hydroxyacyl-[acyl-carrier-protein] dehydratase: fabZ, PSMK_24100, PSMK_30870; UDP-3-O-[3-hydroxymyristoyl] N-acetylglucosamine deacetylase / 3-hydroxyacyl-[acyl-carrier-protein] dehydratase: lpxC_fabZ.
24) trans-Tetradec-2-enoyl-[acp] <=> Tetradecanoyl-[acp]. Tetradecanoyl-[acp] + NAD+ <=> trans-Tetradec-2-enoyl-[acp] + NADH + H+ (R04966, EC 1.3.1.9). Catalysed by enoyl-[acyl-carrier protein] reductase I: fabI. Alternatively: Tetradecanoyl-[acp] + NADP+ <=> trans-Tetradec-2-enoyl-[acp] + NADPH + H+ (R04967, EC 1.3.1.10). Catalysed by enoyl-[acyl-carrier protein] reductase I: fabI.
25) Tetradecanoyl-[acp] + Malonyl-[acyl-carrier protein] => 3-Oxohexadecanoyl-[acp]. Tetradecanoyl-[acp] + Malonyl-[acyl-carrier protein] <=> 3-Oxohexadecanoyl-[acp] + CO2 + Acyl-carrier protein (R04968, EC 2.3.1.179). Catalysed by 3-oxoacyl-[acyl-carrier-protein] synthase II: fabF, PSMK_30840.
26) 3-Oxohexadecanoyl-[acp] <=> (3R)-3-Hydroxypalmitoyl-[acyl-carrier protein]. (3R)-3-Hydroxypalmitoyl-[acyl-carrier protein] + NADP+ <=> 3-Oxohexadecanoyl-[acp] + NADPH + H+ (R04543, EC 1.1.1.100). Catalysed by 3-oxoacyl-[acyl-carrier protein] reductase: fabG.
27) (3R)-3-Hydroxypalmitoyl-[acyl-carrier protein] <=> trans-Hexadec-2-enoyl-[acp]. (3R)-3-Hydroxypalmitoyl-[acyl-carrier protein] <=> trans-Hexadec-2-enoyl-[acp] + H2O (R04544, EC 4.2.1.59). Catalysed by 3-hydroxyacyl-[acyl-carrier-protein] dehydratase: fabZ, PSMK_24100, PSMK_30870; UDP-3-O-[3-hydroxymyristoyl] N-acetylglucosamine deacetylase / 3-hydroxyacyl-[acyl-carrier-protein] dehydratase: lpxC_fabZ.
28) trans-Hexadec-2-enoyl-[acp] <=> Hexadecanoyl-[acp]. Hexadecanoyl-[acp] + NAD+ <=> trans-Hexadec-2-enoyl-[acp] + NADH + H+ (R04969, EC 1.3.1.9). Catalysed by enoyl-[acyl-carrier protein] reductase I: fabI. Alternatively: Hexadecanoyl-[acp] + NADP+ <=> trans-Hexadec-2-enoyl-[acp] + NADPH + H+ (R04970, EC 1.3.1.10). Catalysed by enoyl-[acyl-carrier protein] reductase I: fabI.

Reaction sequence 2 (genes listed for only part of it):
1) Acetyl-CoA <=> Malonyl-CoA. ATP + Acetyl-CoA + HCO3- <=> ADP + Orthophosphate + Malonyl-CoA (R00742, EC 6.4.1.2). Catalysed by acetyl-CoA carboxylase, biotin carboxylase subunit: accC (PSMK_21030); acetyl-CoA carboxylase carboxyl transferase subunit alpha: accA (PSMK_05800); acetyl-CoA carboxylase carboxyl transferase subunit beta: accD (PSMK_10710); acetyl-CoA carboxylase biotin carboxyl carrier protein: accB (PSMK_21040).
2) Malonyl-CoA => Malonyl-[acyl-carrier protein]. Malonyl-CoA + Acyl-carrier protein <=> CoA + Malonyl-[acyl-carrier protein] (R01626, EC 2.3.1.39). Catalysed by [acyl-carrier-protein] S-malonyltransferase: fabD (PSMK_17270).
3) From the substrate of step 1: Acetyl-CoA => Acetyl-[acyl-carrier protein]. Reaction R01624. No gene is listed for this step.
4) Acetyl-[acyl-carrier protein] + Malonyl-[acyl-carrier protein] => Acetoacetyl-[acp]. Reaction R04355 (fabF, PSMK_30840), as in step 1 of reaction sequence 1.
Alternative to steps 3-4: Acetyl-CoA + Malonyl-[acyl-carrier protein] => Acetoacetyl-[acp]. Acetyl-CoA + Malonyl-[acyl-carrier protein] <=> Acetoacetyl-[acp] + CoA + CO2 (R10707, EC 2.3.1.180). Catalysed by 3-oxoacyl-[acyl-carrier-protein] synthase III: fabH (PSMK_17280).

Further reactions:
Hexadecanoic acid => Palmitoyl-CoA. ATP + Hexadecanoic acid + CoA <=> AMP + Palmitoyl-CoA + Diphosphate (R01280, EC 6.2.1.3). Catalysed by long-chain-fatty-acid---CoA ligase: PSMK_05000.
Acyl-[acyl-carrier protein] + Malonyl-[acyl-carrier protein] => 3-Oxoacyl-[acyl-carrier protein]. Acyl-[acyl-carrier protein] + Malonyl-[acyl-carrier protein] <=> 3-Oxoacyl-[acyl-carrier protein] + CO2 + Acyl-carrier protein (R02768, EC 2.3.1.179). Catalysed by 3-oxoacyl-[acyl-carrier-protein] synthase II: fabF, PSMK_30840.
3-Oxoacyl-[acyl-carrier protein] <=> (3R)-3-Hydroxyacyl-[acyl-carrier protein]. (3R)-3-Hydroxyacyl-[acyl-carrier protein] + NADP+ <=> 3-Oxoacyl-[acyl-carrier protein] + NADPH + H+ (R02767, EC 1.1.1.100). Catalysed by 3-oxoacyl-[acyl-carrier protein] reductase: fabG.
(3R)-3-Hydroxyacyl-[acyl-carrier protein] <=> trans-2,3-Dehydroacyl-[acyl-carrier protein]. (3R)-3-Hydroxyacyl-[acyl-carrier protein] <=> trans-2,3-Dehydroacyl-[acyl-carrier protein] + H2O (R10208, EC 4.2.1.59). Catalysed by 3-hydroxyacyl-[acyl-carrier-protein] dehydratase: fabZ, PSMK_24100, PSMK_30870; UDP-3-O-[3-hydroxymyristoyl] N-acetylglucosamine deacetylase / 3-hydroxyacyl-[acyl-carrier-protein] dehydratase: lpxC_fabZ.
trans-2,3-Dehydroacyl-[acyl-carrier protein] <=> Acyl-[acyl-carrier protein]. Acyl-[acyl-carrier protein] + NAD+ <=> trans-2,3-Dehydroacyl-[acyl-carrier protein] + NADH + H+ (R01403, EC 1.3.1.9). Catalysed by enoyl-[acyl-carrier protein] reductase I: fabI.
trans-2,3-Dehydroacyl-[acyl-carrier protein] <=> Acyl-[acyl-carrier protein]. Acyl-[acyl-carrier protein] + NADP+ <=> trans-2,3-Dehydroacyl-[acyl-carrier protein] + NADPH + H+ (R01404, EC 1.3.1.10). Catalysed by enoyl-[acyl-carrier protein] reductase I: fabI.
Hexadecanoyl-[acp] + Malonyl-[acyl-carrier protein] => 3-Oxostearoyl-[acp]. Hexadecanoyl-[acp] + Malonyl-[acyl-carrier protein] <=> 3-Oxostearoyl-[acp] + Acyl-carrier protein + CO2 (R07762, EC 2.3.1.179). Catalysed by 3-oxoacyl-[acyl-carrier-protein] synthase II: fabF, PSMK_30840.
3-Oxostearoyl-[acp] <=> (3R)-3-Hydroxyoctadecanoyl-[acyl-carrier protein]. 3-Oxostearoyl-[acp] + NADPH + H+ <=> (3R)-3-Hydroxyoctadecanoyl-[acyl-carrier protein] + NADP+ (R07763, EC 1.1.1.100). Catalysed by 3-oxoacyl-[acyl-carrier protein] reductase: fabG.
(3R)-3-Hydroxyoctadecanoyl-[acyl-carrier protein] <=> (2E)-Octadecenoyl-[acp]. (3R)-3-Hydroxyoctadecanoyl-[acyl-carrier protein] <=> (2E)-Octadecenoyl-[acp] + H2O (R07764, EC 2.3.1.-, 4.2.1.-). Catalysed by 3-hydroxyacyl-[acyl-carrier-protein] dehydratase: fabZ, PSMK_24100, PSMK_30870.
(2E)-Octadecenoyl-[acp] <=> Octadecanoyl-[acyl-carrier protein]. (2E)-Octadecenoyl-[acp] + NADH + H+ <=> Octadecanoyl-[acyl-carrier protein] + NAD+ (R07765, EC 1.3.1.9). Catalysed by enoyl-[acyl-carrier protein] reductase I: fabI.
Long-chain fatty acid => Long-chain acyl-CoA. ATP + Long-chain fatty acid + CoA <=> AMP + Diphosphate + Long-chain acyl-CoA (R00390, EC 6.2.1.3). Catalysed by long-chain-fatty-acid---CoA ligase: PSMK_05000.

Other genes on the map:
acpP (PSMK_22750): acyl carrier protein [K02078]
PSMK_24110: putative acyl carrier protein [K02078]

Name of this pathway: Fatty acid biosynthesis - Phycisphaera mikurensis
KEGG pathway phm00061
Class: Metabolism > Lipid metabolism

Modules complete in this genome:
beta-Oxidation, acyl-CoA synthesis (M00086)
Fatty acid biosynthesis, initiation (M00082)
Fatty acid biosynthesis, elongation (M00083)
